L-histidine degradation into L-glutamate in Kitasatospora kifunensis

Class: Amino-acid degradation. Proteins placed by automatic annotation (unreviewed entries).

Sub-pathway: N-formimidoyl-L-glutamate from L-histidine
Step 1 of 3: histidine ammonia-lyase (EC 4.3.1.3). Genes: FHR34_004360 (A0A7W7R4Q2)
  L-histidine = trans-urocanate + NH4(+) [RHEA:21232]
Step 2 of 3: urocanate hydratase (EC 4.2.1.49). Genes: hutU (FHR34_004365, A0A7W7R4L6)
  4-imidazolone-5-propanoate = trans-urocanate + H2O [RHEA:13101]
Step 3 of 3: imidazolonepropionase (EC 3.5.2.7). Genes: hutI (FHR34_004368, A0A7W7R4N3)
  4-imidazolone-5-propanoate + H2O = N-formimidoyl-L-glutamate [RHEA:23660]
